Proline biosynthesis in Cylindrospermopsis raciborskii N8

Genome GCF_018139025.1 (Cyanobacteriota); 3 of 4 orthologous groups present.

- ProB, Glutamate 5-kinase (COG0263; EC 2.7.2.11): J9B92_RS15685 (WP_057178506.1, 369 aa)
- ProA, Gamma-glutamyl phosphate reductase (COG0014; EC 1.2.1.41): J9B92_RS01050 (WP_006279052.1, 409 aa), J9B92_RS15935 (WP_211942537.1, 439 aa)
- ProC, Pyrroline-5-carboxylate reductase (COG0345; EC 1.5.1.2): J9B92_RS10565 (WP_057178932.1, 271 aa)
Not found in this genome: OCDMu (COG2423)
